Organism: Erythrocercus mccallii. Proteins placed by automatic annotation (unreviewed entries).

Other members. Genes: Pts (ERYMCC_R13800, A0A7K5PRN8)

Pathway: tetrahydrobiopterin biosynthesis (cofactor biosynthesis) in Erythrocercus mccallii.
